Organism: Nelumbo nucifera

Inferred computationally, by protein orthology, from the curated rice pathway; names of forms and residue numbers follow that pathway's proteins.

Steps (the source gives no order):

Step 1. D-ononitol+galactinol->D-galactosylononitol+myo-inositol
Equation: D-ononitol + galactinol -> D-galactosylononitol + myo-inositol
Takes place in: cytosol
Where:
  galactinol = alpha-D-galactosyl-(1->3)-1D-myo-inositol

Step 2. D-pinitol+galactinol->galactopinitol A+myo-inositol
Equation: D-pinitol + galactinol -> galactopinitol A + myo-inositol
Takes place in: cytosol
Enzyme or catalyst: galactosyltransferase family, hexosyltransferase activity (EC 2.4.1)
Where:
  galactosyltransferase family = any of NNU_26488-RA, Homologues of galactosyltransferase (LOC_OS02G35870.1), Homologues of galactosyltransferase family protein (LOC_OS12G41956.1)
  Homologues of galactosyltransferase (LOC_OS02G35870.1) = any of NNU_15845-RA, NNU_24685-RA, NNU_24570-RA, NNU_03374-RA, NNU_16094-RA
  Homologues of galactosyltransferase family protein (LOC_OS12G41956.1) = any of NNU_25087-RA, NNU_23128-RA, NNU_07154-RA

Genes (9): NNU_03374-RA, NNU_07154-RA, NNU_15845-RA, NNU_16094-RA, NNU_23128-RA, NNU_24570-RA, NNU_24685-RA, NNU_25087-RA, NNU_26488-RA

Name of the pathway: Galactosylcyclitol biosynthesis
Plant Reactome R-NNU-1119341; GO: carbohydrate derivative biosynthetic process (GO:1901137)

Parent pathway: Secondary metabolism